Bacteriochlorophyll biosynthesis (light-independent) in Agrobacterium albertimagni AOL15

Class: Porphyrin-containing compound metabolism. Proteins placed by automatic annotation (unreviewed entries).

Member: ferredoxin:protochlorophyllide reductase (ATP-dependent) (EC 1.3.7.7). Genes: bchN (QWE_04218, K2PJ87), chlL (QWE_04203, K2Q6U5), bchB (QWE_04213, K2QZC0)
  chlorophyllide a + oxidized 2[4Fe-4S]-[ferredoxin] + 2 ADP + 2 phosphate = protochlorophyllide a + reduced 2[4Fe-4S]-[ferredoxin] + 2 ATP + 2 H2O [RHEA:28202]
Member: magnesium-protoporphyrin IX monomethyl ester (oxidative) cyclase (EC 1.14.13.81). Genes: acsF (QWE_04168, K2PJ79)
  Mg-protoporphyrin IX 13-monomethyl ester + 3 NADPH + 3 O2 + 2 H(+) = 3,8-divinyl protochlorophyllide a + 3 NADP(+) + 5 H2O [RHEA:33235]
